Organism: Homo sapiens

Components:
1. BICDL2 (BICD family-like cargo adapter 2, UniProt A1A5D9)
2. CARD9 (Caspase recruitment domain-containing protein 9, UniProt Q9H257)

hu.MAP: huMAP3_03177.1
Evidence: machine learning method evidence used in automatic assertion (ECO:0008004)

Complex: Predicted complex BICDL2-CARD9
Complex Portal accession: CPX-13626